MapMan bin: Coenzyme metabolism > iron-sulfur cluster assembly machinery > plastidial SUF system > assembly phase > SUF-BCD scaffold complex
Species: Medicago truncatula
Database: MapMan bin assignment (PLAZA 5.0)
Identifier: 7.11.1.1.1
Parent bin: Coenzyme metabolism > iron-sulfur cluster assembly machinery > plastidial SUF system > assembly phase
Child terms with annotated genes: Coenzyme metabolism > iron-sulfur cluster assembly machinery > plastidial SUF system > assembly phase > SUF-BCD scaffold complex > component SUF-B (3); Coenzyme metabolism > iron-sulfur cluster assembly machinery > plastidial SUF system > assembly phase > SUF-BCD scaffold complex > component SUF-C (1); Coenzyme metabolism > iron-sulfur cluster assembly machinery > plastidial SUF system > assembly phase > SUF-BCD scaffold complex > component SUF-D (1)

Coenzyme metabolism > iron-sulfur cluster assembly machinery > plastidial SUF system > assembly phase > SUF-BCD scaffold complex > component SUF-B (3):
- Medtr7g030030
- Medtr7g038720
- Medtr8g019500

Coenzyme metabolism > iron-sulfur cluster assembly machinery > plastidial SUF system > assembly phase > SUF-BCD scaffold complex > component SUF-C (1):
Medtr8g101390

Coenzyme metabolism > iron-sulfur cluster assembly machinery > plastidial SUF system > assembly phase > SUF-BCD scaffold complex > component SUF-D (1):
- Medtr5g014290
